# Glycerolipid metabolism - Desulfovibrio fairfieldensis
KEGG pathway dfi00561
Organism: Desulfovibrio fairfieldensis (Prokaryotes > Bacteria > Thermodesulfobacteriota > Desulfovibrio)
Genes are placed on KEGG's reference pathway by orthology. The organism may not use every step.
Class: Metabolism > Lipid metabolism

## Reactions
* 1-Acyl-sn-glycerol 3-phosphate => Phosphatidate. Phosphatidate + CoA <=> 1-Acyl-sn-glycerol 3-phosphate + Acyl-CoA (R02241, EC 2.3.1.51). Catalysed by 1-acyl-sn-glycerol-3-phosphate acyltransferase: AXF13_06455.
* Glycerol => sn-Glycerol 3-phosphate. ATP + Glycerol <=> ADP + sn-Glycerol 3-phosphate (R00847, EC 2.7.1.30). Catalysed by glycerol kinase: glpK (AXF13_11245).
* Acyl phosphate + sn-Glycerol 3-phosphate => 1-Acyl-sn-glycerol 3-phosphate. Acyl phosphate + sn-Glycerol 3-phosphate <=> 1-Acyl-sn-glycerol 3-phosphate + Orthophosphate (R12241, EC 2.3.1.275). Catalysed by acyl phosphate:glycerol-3-phosphate acyltransferase: AXF13_13135.
* 1,2-Diacyl-sn-glycerol => Phosphatidate. ATP + 1,2-Diacyl-sn-glycerol <=> ADP + Phosphatidate (R02240, EC 2.7.1.107). Catalysed by diacylglycerol kinase (ATP): AXF13_12575.
* Glycerol <=> Glycerone. Glycerol + NAD+ <=> Glycerone + NADH + H+ (R01034, EC 1.1.1.6). Catalysed by glycerol dehydrogenase: gldA (AXF13_13400).
* D-Glycerate => 2-Phospho-D-glycerate. D-Glycerate + ATP <=> 2-Phospho-D-glycerate + ADP (R08572, EC 2.7.1.165). Catalysed by glycerate 2-kinase: AXF13_04525, AXF13_11545.
* Acyl-[acyl-carrier protein] => Acyl phosphate. Acyl-[acyl-carrier protein] + Orthophosphate <=> Acyl phosphate + Acyl-carrier protein (R12240, EC 2.3.1.274). Catalysed by phosphate acyltransferase: AXF13_03875.
